Organism: Lacticaseibacillus brantae DSM 23927. Proteins placed by automatic annotation (unreviewed entries).

Member: D-alanine--D-alanine ligase (EC 6.3.2.4). Genes: ddl (FC34_GL001309, A0A0R2B0Z7)
  2 D-alanine + ATP = D-alanyl-D-alanine + ADP + phosphate + H(+) [RHEA:11224]
Member: UDP-N-acetylmuramate dehydrogenase (EC 1.3.1.98). Genes: murB (FC34_GL000105, A0A0R2B0W5)
  UDP-N-acetyl-alpha-D-muramate + NADP(+) = UDP-N-acetyl-3-O-(1-carboxyvinyl)-alpha-D-glucosamine + NADPH + H(+) [RHEA:12248]
Member: glutamate racemase (EC 5.1.1.3). Genes: murI (FC34_GL001673, A0A0R2AXR3)
  L-glutamate = D-glutamate [RHEA:12813]
Member: UDP-N-acetylmuramoyl-L-alanine--D-glutamate ligase (EC 6.3.2.9). Genes: murD (FC34_GL000215, A0A0R2B9Y0)
  UDP-N-acetyl-alpha-D-muramoyl-L-alanine + D-glutamate + ATP = UDP-N-acetyl-alpha-D-muramoyl-L-alanyl-D-glutamate + ADP + phosphate + H(+) [RHEA:16429]
Member: UDP-N-acetylglucosamine 1-carboxyvinyltransferase (EC 2.5.1.7). Genes: murA (FC34_GL001745, A0A0R2AXR6)
  phosphoenolpyruvate + UDP-N-acetyl-alpha-D-glucosamine = UDP-N-acetyl-3-O-(1-carboxyvinyl)-alpha-D-glucosamine + phosphate [RHEA:18681]
Member: phospho-N-acetylmuramoyl-pentapeptide-transferase (EC 2.7.8.13). Genes: mraY (FC34_GL000214, A0A0R2B7U0)
  UDP-N-acetyl-alpha-D-muramoyl-L-alanyl-gamma-D-glutamyl-L-lysyl-D-alanyl-D-alanine + di-trans,octa-cis-undecaprenyl phosphate = Mur2Ac(oyl-L-Ala-gamma-D-Glu-L-Lys-D-Ala-D-Ala)-di-trans,octa-cis-undecaprenyl diphosphate + UMP [RHEA:21920]
Member: undecaprenyldiphospho-muramoylpentapeptide beta-N-acetylglucosaminyltransferase (EC 2.4.1.227). Genes: murG (FC34_GL000216, A0A0R2AYW1)
  Mur2Ac(oyl-L-Ala-gamma-D-Glu-L-Lys-D-Ala-D-Ala)-di-trans,octa-cis-undecaprenyl diphosphate + UDP-N-acetyl-alpha-D-glucosamine = beta-D-GlcNAc-(1->4)-Mur2Ac(oyl-L-Ala-gamma-D-Glu-L-Lys-D-Ala-D-Ala)-di-trans,octa-cis-undecaprenyl diphosphate + UDP + H(+) [RHEA:23192]
Member: UDP-N-acetylmuramate--L-alanine ligase (EC 6.3.2.8). Genes: murC (FC34_GL000602, A0A0R2B1E2)
  UDP-N-acetyl-alpha-D-muramate + L-alanine + ATP = UDP-N-acetyl-alpha-D-muramoyl-L-alanine + ADP + phosphate + H(+) [RHEA:23372]
Member: UDP-N-acetylmuramoyl-tripeptide--D-alanyl-D-alanine ligase (EC 6.3.2.10). Genes: murF (FC34_GL001729, A0A0R2B6J2)
  D-alanyl-D-alanine + UDP-N-acetyl-alpha-D-muramoyl-L-alanyl-gamma-D-glutamyl-meso-2,6-diaminopimelate + ATP = UDP-N-acetyl-alpha-D-muramoyl-L-alanyl-gamma-D-glutamyl-meso-2,6-diaminopimeloyl-D-alanyl-D-alanine + ADP + phosphate + H(+) [RHEA:28374]
  UDP-N-acetyl-alpha-D-muramoyl-L-alanyl-gamma-D-glutamyl-L-lysine + D-alanyl-D-alanine + ATP = UDP-N-acetyl-alpha-D-muramoyl-L-alanyl-gamma-D-glutamyl-L-lysyl-D-alanyl-D-alanine + ADP + phosphate + H(+) [RHEA:16085]
Member: lipid II isoglutaminyl synthase (glutamine-hydrolyzing) (EC 6.3.5.13); glutaminase (EC 3.5.1.2). Genes: gatD (FC34_GL001414, A0A0R2B5M6)
  beta-D-GlcNAc-(1->4)-Mur2Ac(oyl-L-Ala-gamma-D-Glu-L-Lys-D-Ala-D-Ala)-di-trans,octa-cis-undecaprenyl diphosphate + L-glutamine + ATP + H2O = beta-D-GlcNAc-(1->4)-Mur2Ac(oyl-L-Ala-D-isoglutaminyl-L-Lys-D-Ala-D-Ala)-di-trans,octa-cis-undecaprenyl diphosphate + L-glutamate + ADP + phosphate + H(+) [RHEA:57928]
  L-glutamine + H2O = L-glutamate + NH4(+) [RHEA:15889]
Member: lipid II isoglutaminyl synthase (glutamine-hydrolyzing) (EC 6.3.5.13). Genes: murT (FC34_GL000667, A0A0R2B971)
  beta-D-GlcNAc-(1->4)-Mur2Ac(oyl-L-Ala-gamma-D-Glu-L-Lys-D-Ala-D-Ala)-di-trans,octa-cis-undecaprenyl diphosphate + L-glutamine + ATP + H2O = beta-D-GlcNAc-(1->4)-Mur2Ac(oyl-L-Ala-D-isoglutaminyl-L-Lys-D-Ala-D-Ala)-di-trans,octa-cis-undecaprenyl diphosphate + L-glutamate + ADP + phosphate + H(+) [RHEA:57928]
  beta-D-GlcNAc-(1->4)-Mur2Ac(oyl-L-Ala-gamma-D-O-P-Glu-L-Lys-D-Ala-D-Ala)-di-trans,octa-cis-undecaprenyl diphosphate + NH4(+) = beta-D-GlcNAc-(1->4)-Mur2Ac(oyl-L-Ala-D-isoglutaminyl-L-Lys-D-Ala-D-Ala)-di-trans,octa-cis-undecaprenyl diphosphate + phosphate + H(+) [RHEA:57932]
  beta-D-GlcNAc-(1->4)-Mur2Ac(oyl-L-Ala-gamma-D-Glu-L-Lys-D-Ala-D-Ala)-di-trans,octa-cis-undecaprenyl diphosphate + ATP = beta-D-GlcNAc-(1->4)-Mur2Ac(oyl-L-Ala-gamma-D-O-P-Glu-L-Lys-D-Ala-D-Ala)-di-trans,octa-cis-undecaprenyl diphosphate + ADP [RHEA:59488]
Other members. Genes: murE (FC34_GL001434, A0A0R2AWE7), FC34_GL001721 (A0A0R2B400), FC34_GL001432 (A0A0R2B8B2)

Pathway: peptidoglycan biosynthesis (cell wall biogenesis) in Lacticaseibacillus brantae DSM 23927.
